# Amino acid metabolism > biosynthesis > shikimate family > tryptophan > indole-3-glycerol phosphate synthase

Organism: Zostera marina
Source: MapMan bin assignment (PLAZA 5.0)

Genes assigned to this bin (1):
- Zosma06g11240

Identifier: 4.1.5.3.4
Parent bin: Amino acid metabolism > biosynthesis > shikimate family > tryptophan
